DTTP biosynthesis in Petrotoga miotherma DSM 10691

Class: Pyrimidine metabolism. Proteins placed by automatic annotation (unreviewed entries).

Member: thymidylate synthase (FAD) (EC 2.1.1.148). Genes: thyX (X928_07340, A0A2K1P9B3)
  dUMP + (6R)-5,10-methylene-5,6,7,8-tetrahydrofolate + NADPH + H(+) = dTMP + (6S)-5,6,7,8-tetrahydrofolate + NADP(+) [RHEA:29043]
